N-acetylmuramate degradation in Streptomyces eurocidicus

Class: Amino-sugar metabolism. Proteins placed by automatic annotation (unreviewed entries).

Member: N-acetylmuramic acid 6-phosphate etherase (EC 4.2.1.126). Genes: murQ (AF335_09520, A0A2N8NWM5)
  N-acetyl-D-muramate 6-phosphate + H2O = N-acetyl-D-glucosamine 6-phosphate + (R)-lactate [RHEA:26410]
